MapMan bin: Coenzyme metabolism > chlorophyll metabolism > chlorophyll biosynthesis > protochlorophyllide oxidoreductase (POR) activities > light-dependent POR chaperone (CPP1)
Species: Tripterygium wilfordii
Database: MapMan bin assignment (PLAZA 5.0)
Identifier: 7.13.1.4.2
Parent bin: Coenzyme metabolism > chlorophyll metabolism > chlorophyll biosynthesis > protochlorophyllide oxidoreductase (POR) activities

Genes assigned to this bin (4):
- TWI09G0964
- TWI60G0248
- TWI73G0351
- TWI81G0887
